Tricarboxylic acid cycle in Archaeoglobus sulfaticallidus PM70-1

Class: Carbohydrate metabolism. Proteins placed by automatic annotation (unreviewed entries).

Sub-pathway: isocitrate from oxaloacetate
Step 1 of 2: citrate synthase (unknown stereospecificity) (EC 2.3.3.16); citrate (Si)-synthase (EC 2.3.3.1). Genes: Asulf_01769 (N0BN60)
  oxaloacetate + acetyl-CoA + H2O = citrate + CoA + H(+) [RHEA:16845]

Sub-pathway: succinate from succinyl-CoA (ligase route)
Step 1 of 1: succinate--CoA ligase (ADP-forming) (EC 6.2.1.5); succinate--CoA ligase (GDP-forming) (EC 6.2.1.4). Genes: sucC (Asulf_00275, N0BBC3), sucD (Asulf_00274, N0BDH5), sucC (Asulf_02216, N0BEU8), sucD (Asulf_02217, N0BP90)
  succinate + ATP + CoA = succinyl-CoA + ADP + phosphate [RHEA:17661]
  GTP + succinate + CoA = succinyl-CoA + GDP + phosphate [RHEA:22120]
